# Starch and sucrose metabolism - Cicer arietinum (chickpea)
KEGG pathway cam00500
Organism: Cicer arietinum (chickpea) (Eukaryotes > Plants > Eudicots > Pea family)
Projected from a reference pathway through KEGG orthologs, so not all of it need apply to this organism.
Class: Metabolism > Carbohydrate metabolism

Glycogen biosynthesis, glucose-1P => glycogen/starch (module M00854, complete in this genome)
1) D-Glucose 1-phosphate => UDP-glucose. UTP + D-Glucose 1-phosphate <=> Diphosphate + UDP-glucose (R00289, EC 2.7.7.9). Catalysed by UTP--glucose-1-phosphate uridylyltransferase: 101489484, 101490076, 101490610.
2) UDP-glucose => Amylose. UDP-glucose + Amylose <=> UDP + Amylose (R00292, EC 2.4.1.242). Catalysed by granule-bound starch synthase: 101494573, 101497940, 101515416.
3) From the substrate of step 1: D-Glucose 1-phosphate => ADP-glucose. ATP + D-Glucose 1-phosphate <=> Diphosphate + ADP-glucose (R00948, EC 2.7.7.27). Catalysed by glucose-1-phosphate adenylyltransferase: 101491881, 101493501, 101493964, 101498284, AGPS2 (101500296), 101504730, 101510953.
4) ADP-glucose => Amylose. ADP-glucose + Amylose <=> ADP + Amylose (R02421, EC 2.4.1.21, 2.4.1.242). Catalysed by starch synthase: 101489359, 101496673, 101502095, 101503104, 101512422; granule-bound starch synthase: 101494573, 101497940, 101515416.
5) Amylose <=> Starch (R02110, EC 2.4.1.18). Catalysed by 1,4-alpha-glucan branching enzyme: 101493814, 101501037, 101514040.

Further reactions
- Starch => Maltodextrin. Starch + n H2O <=> (n+1) Maltodextrin (R11261, EC 3.2.1.68). Catalysed by isoamylase: 101496876, 101499347, 101501510.
- Starch => D-Glucose 1-phosphate. Starch + Orthophosphate <=> Amylose + D-Glucose 1-phosphate (R02111, EC 2.4.1.1). Catalysed by glycogen phosphorylase: 101492670, 101506144, 101509211, 101510928; 4-alpha-glucanotransferase: 101492564, 101500626.
- alpha,alpha'-Trehalose 6-phosphate => alpha,alpha-Trehalose. alpha,alpha'-Trehalose 6-phosphate + H2O <=> alpha,alpha-Trehalose + Orthophosphate (R02778, EC 3.1.3.12). Catalysed by trehalose 6-phosphate phosphatase: 101497870, 101499987, 101500454.
- Cellobiose => D-Glucose. Cellobiose + H2O <=> 2 D-Glucose (R00306, EC 3.2.1.21). Catalysed by beta-glucosidase: 101488394, 101488720, 101490630, 101491385, 101491699, 101492014, 101492350, 101492683, 101497475, 101500576, 101501237, 101501627, Bglc-2 (101501940), 101503713, 101503882, 101506028, 101506664, 101507775, 101509435, 101511695, 101512862, 101513528, 101514769, 101515176, 101515322, 105851087; beta-glucosidase: 101494644, 101495037, 101507341, 101507649, 101510720, 101513999, 101514797, 113785395; beta-glucosidase: 101490358, 101492242, 101501316, 101510414.
- Cellulose => Cellodextrin. Cellulose + H2O <=> Cellulose + Cellodextrin (R11307, EC 3.2.1.4). Catalysed by endoglucanase: 101489352, 101492774, 101495231, 101495455, 101496338, 101496378, 101497416, 101499388, 101500768, 101500876, 101503965, 101505115, 101505439, 101505775, 101508047, 101510949, 101512720, 101515001.
- Cellodextrin => Cellobiose + D-Glucose. Cellodextrin + (n-2) H2O <=> (n-2) D-Glucose + Cellobiose (R02887, EC 3.2.1.21). Catalysed by beta-glucosidase: 101488394, 101488720, 101490630, 101491385, 101491699, 101492014, 101492350, 101492683, 101497475, 101500576, 101501237, 101501627, Bglc-2, 101503713, 101503882, 101506028, 101506664, 101507775, 101509435, 101511695, 101512862, 101513528, 101514769, 101515176, 101515322, 105851087; beta-glucosidase: 101494644, 101495037, 101507341, 101507649, 101510720, 101513999, 101514797, 113785395; beta-glucosidase: 101490358, 101492242, 101501316, 101510414.
- Cellodextrin <=> Cellobiose (R11308, EC 3.2.1.4). Catalysed by endoglucanase: 101489352, 101492774, 101495231, 101495455, 101496338, 101496378, 101497416, 101499388, 101500768, 101500876, 101503965, 101505115, 101505439, 101505775, 101508047, 101510949, 101512720, 101515001.
- ADP-glucose => D-Glucose 1-phosphate. ADP-glucose + H2O <=> AMP + D-Glucose 1-phosphate (R00951, EC 3.6.1.21). Catalysed by ADP-sugar diphosphatase: 101493191.
- Starch <=> Dextrin + Maltose (R02112, EC 3.2.1.1, 3.2.1.2). Catalysed by alpha-amylase: 101492411, 101504221, 101506967, 101507296, 101508459, 101508872, 113785442; beta-amylase: 101491794, 101494122, 101496832, 101498026, 101503037, 101504547, 101508440, 101515027.
- Maltose => D-Glucose. Maltose + H2O <=> 2 D-Glucose (R00028, EC 3.2.1.20). Catalysed by alpha-glucosidase: 101508066.
- Maltose => D-Glucose + Amylose. Amylose + n D-Glucose <=> n Maltose (R05196, EC 2.4.1.25). Catalysed by 4-alpha-glucanotransferase: 101492564, 101500626.
- Maltodextrin => Maltose. Maltodextrin + H2O <=> Maltose (R11262, EC 3.2.1.1, 3.2.1.2). Catalysed by alpha-amylase: 101492411, 101504221, 101506967, 101507296, 101508459, 101508872, 113785442; beta-amylase: 101491794, 101494122, 101496832, 101498026, 101503037, 101504547, 101508440, 101515027.
- UDP-glucose => D-Glucose 1-phosphate. UDP-glucose + H2O <=> UMP + D-Glucose 1-phosphate (R00287, EC 3.6.1.9). Catalysed by ectonucleotide pyrophosphatase/phosphodiesterase family member 1/3: 101507998, 105852243.
- UDP-glucose => Sucrose 6'-phosphate. UDP-glucose + D-Fructose 6-phosphate <=> UDP + Sucrose 6'-phosphate (R00766, EC 2.4.1.14). Catalysed by sucrose-phosphate synthase: 101493995, 101499894, 101506259.
- Sucrose 6'-phosphate => Sucrose. Sucrose 6'-phosphate + H2O <=> Sucrose + Orthophosphate (R00805, EC 3.1.3.24). Catalysed by sucrose-6-phosphatase: 101495120, 101505023.
- Sucrose => D-Glucose + D-Fructose. Sucrose + H2O <=> D-Fructose + D-Glucose (R00801, EC 3.2.1.20, 3.2.1.26). Catalysed by alpha-glucosidase: 101508066; beta-fructofuranosidase: 101489501, 101490153, 101495725, 101497282, 101504789, 101506637, 101512259, 101513089.
- D-Fructose + UDP-glucose => Sucrose. UDP-glucose + D-Fructose <=> UDP + Sucrose (R00806, EC 2.4.1.13). Catalysed by sucrose synthase: 101490898, 101491581, 101494314, 101509229, 101511421, 101514095, 101514674.
- Sucrose 6-phosphate => D-Fructose + D-Glucose 6-phosphate. Sucrose 6-phosphate + H2O <=> D-Fructose + D-Glucose 6-phosphate (R03921, EC 3.2.1.26). Catalysed by beta-fructofuranosidase: 101489501, 101490153, 101495725, 101497282, 101504789, 101506637, 101512259, 101513089.
- 1,3-beta-D-Glucan => D-Glucose. 1,3-beta-D-Glucan + H2O <=> D-Glucose + 1,3-beta-D-Glucan (R00308, EC 3.2.1.39). Catalysed by glucan endo-1,3-beta-glucosidase 1/2/3: 101491566, 101497452, 101499127, glucanase (101499703), 101501193, glucanase (101505471); glucan endo-1,3-beta-glucosidase 4: 101507103, 101507827; glucan endo-1,3-beta-glucosidase 5/6: 101496323.
- beta-D-Glucoside => D-Glucose. beta-D-Glucoside + H2O <=> D-Glucose + ROH (R03527, EC 3.2.1.21). Catalysed by beta-glucosidase: 101488394, 101488720, 101490630, 101491385, 101491699, 101492014, 101492350, 101492683, 101497475, 101500576, 101501237, 101501627, Bglc-2, 101503713, 101503882, 101506028, 101506664, 101507775, 101509435, 101511695, 101512862, 101513528, 101514769, 101515176, 101515322, 105851087; beta-glucosidase: 101494644, 101495037, 101507341, 101507649, 101510720, 101513999, 101514797, 113785395; beta-glucosidase: 101490358, 101492242, 101501316, 101510414.

Compounds on the reference map, across all species
UDP-glucose; D-Glucose; D-Fructose 6-phosphate; Sucrose; D-Glucose 6-phosphate; D-Fructose; D-Glucose 1-phosphate; Cellobiose; Maltose; Isomaltose; Starch; Dextran; GDP-glucose; ADP-glucose; CDP-glucose; beta-D-Glucose 1-phosphate; alpha,alpha'-Trehalose 6-phosphate; Amylose; Dextrin; Cellulose; beta-D-Glucoside; 1,3-beta-D-Glucan; Cyclomaltodextrin; alpha,alpha-Trehalose; alpha-D-Glucose 1,6-bisphosphate; Levanbiose; Cellodextrin; Maltodextrin; Sucrose 6'-phosphate; Maltose 6'-phosphate; (2,1-beta-D-Fructosyl)n; 6-Phospho-beta-D-glucosyl-(1,4)-D-glucose; 3-Ketosucrose; Levan; 1-alpha-D-[(1->4)-alpha-D-Glucosyl](n-1)-alpha-D-glucopyranoside; Sucrose 6-phosphate; alpha-Maltose 1-phosphate

Modules complete in this genome
- Glycogen biosynthesis, glucose-1P => glycogen/starch (M00854)

Related pathways
- Glycolysis / Gluconeogenesis; Amino sugar and nucleotide sugar metabolism
